Pathway: Selenocompound metabolism - Neurospora tetrasperma
KEGG pathway nte00450
Organism: Neurospora tetrasperma (Eukaryotes > Fungi > Ascomycetes > Sordariomycetes)
The steps and any description are KEGG's general ones. This genome's genes are matched to them by orthology.
Class: Metabolism > Metabolism of other amino acids

## Reactions
Selenate => Adenylyl selenate. ATP + Selenate <=> Diphosphate + Adenylyl selenate (R04929, EC 2.7.7.4). Catalysed by sulfate adenylyltransferase: NEUTE1DRAFT_118529 (NEUTE1DRAFT118529).
Se-Methyl-L-selenocysteine => Methaneselenol. Se-Methyl-L-selenocysteine + H2O <=> Pyruvate + Ammonia + Methaneselenol (R09366, EC 4.4.1.1). Catalysed by cystathionine gamma-lyase: NEUTE1DRAFT_126996 (NEUTE1DRAFT126996).
L-Selenocysteine => L-Selenocystathionine. O-Phosphorylhomoserine + L-Selenocysteine <=> L-Selenocystathionine + Orthophosphate (R04944, EC 2.5.1.48). Catalysed by cystathionine gamma-synthase: NEUTE1DRAFT_131251 (NEUTE1DRAFT131251), NEUTE1DRAFT_70133 (NEUTE1DRAFT70133), NEUTE1DRAFT_88452 (NEUTE1DRAFT88452).
L-Selenocystathionine => Selenohomocysteine. L-Selenocystathionine + H2O <=> Selenohomocysteine + Ammonia + Pyruvate (R04941, EC 4.4.1.13). Catalysed by cysteine-S-conjugate beta-lyase: NEUTE1DRAFT_60956 (NEUTE1DRAFT60956).
Selenohomocysteine => L-Selenomethionine. Selenohomocysteine + 5-Methyltetrahydropteroyltri-L-glutamate <=> L-Selenomethionine + Tetrahydropteroyltri-L-glutamate (R09365, EC 2.1.1.14). Catalysed by 5-methyltetrahydropteroyltriglutamate--homocysteine methyltransferase: NEUTE1DRAFT_121966 (NEUTE1DRAFT121966).
L-Selenomethionine => Methaneselenol. L-Selenomethionine + H2O <=> Methaneselenol + Ammonia + 2-Oxobutanoate (R04770, EC 4.4.1.1). Catalysed by cystathionine gamma-lyase: NEUTE1DRAFT_126996.
L-Selenomethionine => Selenomethionyl-tRNA(Met). ATP + L-Selenomethionine + tRNA(Met) <=> AMP + Diphosphate + Selenomethionyl-tRNA(Met) (R04773, EC 6.1.1.10). Catalysed by methionyl-tRNA synthetase: NEUTE1DRAFT_120205 (NEUTE1DRAFT120205), NEUTE1DRAFT_132408 (NEUTE1DRAFT132408).
L-Selenocysteine => L-Selenocystathionine. O-Succinyl-L-homoserine + L-Selenocysteine <=> L-Selenocystathionine + Succinate (R04946, EC 2.5.1.48). Catalysed by cystathionine gamma-synthase: NEUTE1DRAFT_131251, NEUTE1DRAFT_70133, NEUTE1DRAFT_88452.
Selenite => Hydrogen selenide. Hydrogen selenide + 3 NADP+ + 3 H2O <=> Selenite + 3 NADPH + 5 H+ (R03596, EC 1.8.1.9). Catalysed by thioredoxin reductase (NADPH): NEUTE1DRAFT_90624 (NEUTE1DRAFT90624).
Methylselenic acid => Methaneselenol. 2 NADPH + 2 H+ + Methylselenic acid <=> 2 NADP+ + 2 H2O + Methaneselenol (R09372, EC 1.8.1.9). Catalysed by thioredoxin reductase (NADPH): NEUTE1DRAFT_90624.
